Organism: Anthoceros agrestis
Source: MapMan bin assignment (PLAZA 5.0)

Genes assigned to this bin (2):
- AagrBONN_evm.TU.Sc2ySwM_117.3744
- AagrBONN_evm.TU.Sc2ySwM_228.424

MapMan bin: Coenzyme metabolism > phylloquinone biosynthesis > 1,4-dihydroxy-2-naphtoate-phytyltransferase (MenA/ABC4)
Identifier: 7.14.7
Parent bin: Coenzyme metabolism > phylloquinone biosynthesis
